EMBL GEMs Rhodonellum psychrophilum GCM71 DSM 17998: Transport, Outer Membrane
Organism: Rhodonellum psychrophilum GCM71 DSM 17998
15 reactions and 5 genes.
The model file names no subsystems; reactions are grouped by the subsystem or pathway that their identifiers have in BiGG, VMH, KEGG or MetaCyc, so a group may be only a fragment of its pathway.

1. 3,4DHBZt2
   3,4-Dihydroxybenzoate [extracellular space] ⇌ 3,4-Dihydroxybenzoate [periplasm]
   Genes: WP_019597930.1

2. 3-methylbutanoic acid transport via diffusion (extracellular to periplasm)
   3-Methylbutanoic acid [extracellular space] ⇌ 3-Methylbutanoic acid [periplasm]
   Genes: WP_019597816.1 or WP_019600357.1

3. 3OXOADPt LPAREN ex RPAREN
   3-Oxoadipate [extracellular space] ⇌ 3-Oxoadipate [periplasm]

4. 4-hydroxybenzaldehyde transport via diffusion (extracellular to periplasm)
   4-Hydroxybenzaldehyde [extracellular space] ⇌ 4-Hydroxybenzaldehyde [periplasm]
   Genes: WP_019597816.1 or WP_019600357.1

5. Benzaldehyde transport via diffusion (Extra-organism to periplasm)
   Benzaldehyde [periplasm] ⇌ Benzaldehyde [extracellular space]
   Genes: WP_019597816.1 or WP_019600357.1

6. CHOLS LPAREN ex RPAREN
   Choline sulfate [extracellular space] ⇌ Choline sulfate [periplasm]
   Genes: WP_019597584.1

7. Fe-enterobactin transport via ton system (extracellular)
   Fe-enterobactin [extracellular space] + H+ [periplasm] → H+ [cytosol] + Fe-enterobactin [periplasm]

8. Guanine transport via diffusion (extracellular to periplasm)
   Guanine [extracellular space] ⇌ Guanine [periplasm]
   Genes: WP_019597816.1 or WP_019600357.1

9. 4-hydroxyphenylacetate transport via diffusion (extracellular to periplasm)
   4-Hydroxyphenylacetate [extracellular space] ⇌ 4-Hydroxyphenylacetate [periplasm]
   Genes: WP_019596498.1

10. Isobutyrate transport via diffusion (extracellular to periplasm)
   Isobutyrate [extracellular space] ⇌ Isobutyrate [periplasm]
   Genes: WP_019597816.1 or WP_019600357.1

11. KDO(2)-lipid IV A transport via vector (periplasm to extracellular)
   KDO(2)-lipid IV(A) [periplasm] → KDO(2)-lipid IV(A) [extracellular space]

12. Oxalate:Formate antiporter (extracellular to periplasm)
   Oxalate [extracellular space] ⇌ Oxalate [periplasm]
   Genes: WP_019597816.1 or WP_019600357.1

13. Propanol transport via diffusion (extracellular to periplasm)
   1-Propanol [extracellular space] ⇌ 1-Propanol [periplasm]
   Genes: WP_019597816.1 or WP_019600357.1

14. Salmochelin S4 Fe III transport via ton system extracellular
   H+ [periplasm] + Salmochelin-S4-Fe-III [extracellular space] → H+ [cytosol] + Salmochelin-S4-Fe-III [periplasm]

15. Toluene  outer membrane porin transport
   Toluene [extracellular space] ⇌ Toluene [periplasm]
   Genes: WP_019597816.1 or WP_019600357.1

Genes: WP_019597930.1, WP_019597816.1, WP_019600357.1, WP_019597584.1, WP_019596498.1